Siroheme biosynthesis in Lentinus brumalis

Class: Porphyrin-containing compound metabolism. Proteins placed by automatic annotation (unreviewed entries).

Sub-pathway: sirohydrochlorin from precorrin-2
Step 1 of 1: precorrin-2 dehydrogenase (EC 1.3.1.76). Genes: OH76DRAFT_1405025 (A0A371D798)
  precorrin-2 + NAD(+) = sirohydrochlorin + NADH + 2 H(+) [RHEA:15613]
